D-ribose degradation in Thalassovita litoralis

Class: Carbohydrate metabolism. Proteins placed by automatic annotation (unreviewed entries).

Sub-pathway: D-ribose 5-phosphate from beta-D-ribopyranose
Step 2 of 2: ribokinase (EC 2.7.1.15). Genes: rbsK (SAMN06265173_101422, A0A521AX85)
  D-ribose + ATP = D-ribose 5-phosphate + ADP + H(+) [RHEA:13697]
